Glycolysis / Gluconeogenesis in Mycoplasma bovigenitalium 51080
Subsystem of EMBL GEMs Mycoplasma bovigenitalium 51080, a genome-scale metabolic model of Mycoplasma bovigenitalium 51080. It holds 15 reactions and 16 genes.
The model file names no subsystems; reactions are grouped by the subsystem or pathway that their identifiers have in BiGG, VMH, KEGG or MetaCyc, so a group may be only a fragment of its pathway.

reaction | equation | compartment | EC | gene rule | PMID
ALCD2y: Alcohol dehydrogenase (ethanol, NADP) | Ethanol + NADP+ <-> Acetaldehyde + H+ + NADPH | cytosol | 1.1.1.1, 1.1.1.184, 1.1.1.2 | WP_004418515.1 | -
ENO: Enolase | D-Glycerate 2-phosphate <-> H2O + Phosphoenolpyruvate | cytosol | 4.2.1.11 | WP_004421476.1 | -
PYK: Pyruvate kinase | ADP + H+ + Phosphoenolpyruvate -> ATP + Pyruvate | cytosol | 2.7.1.40 | WP_004419322.1 | -
LDH_L: L-lactate dehydrogenase | L-Lactate + NAD+ <-> H+ + NADH + Pyruvate | cytosol | 1.1.1.27 | WP_004421459.1 | -
PDH: Pyruvate dehydrogenase | CoA + NAD+ + Pyruvate -> Acetyl-CoA + CO2 + NADH | cytosol | 2.3.1.12 | (WP_004420033.1 and WP_004420674.1 and WP_004420688.1) or (WP_004420029.1 and WP_004420033.1 and WP_004420674.1 and WP_004420688.1) | -
FBA: Fructose-bisphosphate aldolase | D-Fructose 1,6-bisphosphate <-> Dihydroxyacetone phosphate + Glyceraldehyde 3-phosphate | cytosol | 4.1.2.13 | WP_004420614.1 | -
TPI: Triose-phosphate isomerase | Dihydroxyacetone phosphate <-> Glyceraldehyde 3-phosphate | cytosol | 5.3.1.1 | WP_004419389.1 or WP_004419391.1 | -
GAPD: Glyceraldehyde-3-phosphate dehydrogenase | Glyceraldehyde 3-phosphate + NAD+ + Phosphate <-> 3-Phospho-D-glyceroyl phosphate + H+ + NADH | cytosol | 1.2.1.59 | WP_004421463.1 | -
PGK: Phosphoglycerate kinase | 3-Phospho-D-glycerate + ATP <-> 3-Phospho-D-glyceroyl phosphate + ADP | cytosol | 2.7.2.3 | WP_004419391.1 | -
GCCc: Glycine-cleavage complex | NAD+ + Dihydrolipolprotein -> H+ + NADH + Lipoylprotein | cytosol | 1.8.1.4 | WP_004419272.1 or WP_004420688.1 | -
PGI: Glucose-6-phosphate isomerase | D-Glucose 6-phosphate <-> D-Fructose 6-phosphate | cytosol | 5.3.1.9 | WP_004418966.1 | -
PGM: Phosphoglycerate mutase | D-Glycerate 2-phosphate <-> 3-Phospho-D-glycerate | cytosol | 5.4.2.12 | WP_004420452.1 | -
GLCP: Glycogen phosphorylase | Glycogen + Phosphate -> D-Glucose 1-phosphate | cytosol | - | - | -
GLGC: Glucose-1-phosphate adenylyltransferase | ATP + D-Glucose 1-phosphate + H+ -> ADPglucose + Diphosphate | cytosol | 2.7.7.27 | WP_004420435.1 | -
GLCS1: Glycogen synthase (ADPGlc) | ADPglucose -> ADP + Glycogen + H+ | cytosol | 2.4.1.21 | - | -